Pathway: One carbon pool by folate - Denitratisoma oestradiolicum
KEGG pathway doe00670
Organism: Denitratisoma oestradiolicum (Prokaryotes > Bacteria > Betaproteobacteria > Denitratisoma)
The steps and any description are KEGG's general ones. This genome's genes are matched to them by orthology.
Class: Metabolism > Metabolism of cofactors and vitamins

C1-unit interconversion, prokaryotes (module M00140, partly present):
Step 1: Tetrahydrofolate <=> 5,10-Methylenetetrahydrofolate. 5,10-Methylenetetrahydrofolate + Glycine + H2O <=> Tetrahydrofolate + L-Serine (R00945, EC 2.1.2.1). Catalysed by glycine hydroxymethyltransferase: glyA (DENOEST_1171), glyA (DENOEST_3564).
Step 2: 5,10-Methylenetetrahydrofolate <=> 5,10-Methenyltetrahydrofolate. 5,10-Methylenetetrahydrofolate + NADP+ <=> 5,10-Methenyltetrahydrofolate + NADPH (R01220, EC 1.5.1.5). Catalysed by methylenetetrahydrofolate dehydrogenase (NADP+) / methenyltetrahydrofolate cyclohydrolase: folD (DENOEST_1111).
Step 3: 5,10-Methenyltetrahydrofolate <=> 10-Formyltetrahydrofolate. 5,10-Methenyltetrahydrofolate + H2O <=> 10-Formyltetrahydrofolate + H+ (R01655, EC 3.5.4.9). Catalysed by methylenetetrahydrofolate dehydrogenase (NADP+) / methenyltetrahydrofolate cyclohydrolase: folD.
Step 4: 10-Formyltetrahydrofolate <=> Tetrahydrofolate. Reaction R00943. No gene is listed for this step.

Methionine degradation (module M00035, partly present):
Step 1: L-Methionine => S-Adenosyl-L-methionine. Orthophosphate + Diphosphate + S-Adenosyl-L-methionine <=> ATP + L-Methionine + H2O (R00177, EC 2.5.1.6). Catalysed by S-adenosylmethionine synthetase: metK (DENOEST_1184), metK (DENOEST_3406).
Step 2: S-Adenosyl-L-methionine => S-Adenosyl-L-homocysteine. S-Adenosyl-L-methionine + DNA cytosine <=> S-Adenosyl-L-homocysteine + 5-Methylcytosine in DNA (R04858, EC 2.1.1.37). Catalysed by DNA (cytosine-5)-methyltransferase 1: DENOEST_P0083, DENOEST_P0179, DENOEST_P0180.
Step 3: S-Adenosyl-L-homocysteine => L-Homocysteine. S-Adenosyl-L-homocysteine + H2O <=> Adenosine + L-Homocysteine (R00192, EC 3.13.2.1). Catalysed by adenosylhomocysteinase: ahcY (DENOEST_1185), ahcY (DENOEST_3410).
Step 4: L-Serine + L-Homocysteine => L-Cystathionine. Reaction R01290. No gene is listed for this step.

Further reactions:
- 5-Methyltetrahydrofolate <=> Tetrahydrofolate. 5-Methyltetrahydrofolate + L-Homocysteine <=> Tetrahydrofolate + L-Methionine (R00946, EC 2.1.1.13). Catalysed by 5-methyltetrahydrofolate--homocysteine methyltransferase: metH (DENOEST_1172), metH (DENOEST_3243).
- Tetrahydrofolate <=> 5,10-Methylenetetrahydrofolate. [Protein]-S8-aminomethyldihydrolipoyllysine + Tetrahydrofolate <=> Dihydrolipoylprotein + 5,10-Methylenetetrahydrofolate + Ammonia (R04125, EC 2.1.2.10). Catalysed by glycine cleavage system T protein (aminomethyltransferase): gcvT (DENOEST_1511).
- 5,10-Methylenetetrahydrofolate <=> Dihydrofolate. dUMP + 5,10-Methylenetetrahydrofolate <=> Dihydrofolate + dTMP (R02101, EC 2.1.1.45). Catalysed by thymidylate synthase: thyA (DENOEST_3573).
- Dihydrofolate <=> Tetrahydrofolate. Tetrahydrofolate + NAD+ <=> Dihydrofolate + NADH + H+ (R00936, EC 1.5.1.3). Catalysed by dihydrofolate reductase: folA (DENOEST_3586).
- Dihydrofolate <=> Tetrahydrofolate. Tetrahydrofolate + NADP+ <=> Dihydrofolate + NADPH + H+ (R00939, EC 1.5.1.3). Catalysed by dihydrofolate reductase: folA.
- 5,10-Methylenetetrahydrofolate => 5-Methyltetrahydrofolate. 5-Methyltetrahydrofolate + NAD+ <=> 5,10-Methylenetetrahydrofolate + NADH + H+ (R07168, EC 1.5.1.54). Catalysed by methylenetetrahydrofolate reductase (NADH): metF (DENOEST_1187), metF (DENOEST_3412).
- 5,10-Methenyltetrahydrofolate => Folinic acid. Folinic acid <=> 5,10-Methenyltetrahydrofolate + H2O (R02300, EC 2.1.2.10). Catalysed by glycine cleavage system T protein (aminomethyltransferase): gcvT.
- Folinic acid => 5,10-Methenyltetrahydrofolate. ATP + Folinic acid + H+ <=> ADP + Orthophosphate + 5,10-Methenyltetrahydrofolate (R02301, EC 6.3.3.2). Catalysed by 5-formyltetrahydrofolate cyclo-ligase: DENOEST_0195.
- 5,10-Methenyltetrahydrofolate => Tetrahydrofolate. 5'-Phosphoribosylglycinamide + 5,10-Methenyltetrahydrofolate + H2O <=> 5'-Phosphoribosyl-N-formylglycinamide + Tetrahydrofolate (R04326, EC 2.1.2.2). Catalysed by phosphoribosylglycinamide formyltransferase 1: purN (DENOEST_1497).
- 10-Formyltetrahydrofolate => Tetrahydrofolate. 10-Formyltetrahydrofolate + H2O <=> Formate + Tetrahydrofolate (R00944, EC 3.5.1.10). Catalysed by formyltetrahydrofolate deformylase: purU (DENOEST_3168).
- 10-Formyltetrahydrofolate <=> Tetrahydrofolate. 10-Formyltetrahydrofolate + 5'-Phosphoribosylglycinamide <=> Tetrahydrofolate + 5'-Phosphoribosyl-N-formylglycinamide (R04325, EC 2.1.2.2). Catalysed by phosphoribosylglycinamide formyltransferase 1: purN.
- 10-Formyltetrahydrofolate <=> Tetrahydrofolate. 10-Formyltetrahydrofolate + 1-(5'-Phosphoribosyl)-5-amino-4-imidazolecarboxamide <=> Tetrahydrofolate + 1-(5'-Phosphoribosyl)-5-formamido-4-imidazolecarboxamide (R04560, EC 2.1.2.3). Catalysed by phosphoribosylaminoimidazolecarboxamide formyltransferase / IMP cyclohydrolase: purH (DENOEST_2856).
- Folate => Tetrahydrofolate. Tetrahydrofolate + 2 NAD+ <=> Folate + 2 NADH + 2 H+ (R00937, EC 1.5.1.3). Catalysed by dihydrofolate reductase: folA.
- Folate => Tetrahydrofolate. Tetrahydrofolate + 2 NADP+ <=> Folate + 2 NADPH + 2 H+ (R00940, EC 1.5.1.3). Catalysed by dihydrofolate reductase: folA.
- Folate <=> Dihydrofolate. Dihydrofolate + NAD+ <=> Folate + NADH + H+ (R02235, EC 1.5.1.3). Catalysed by dihydrofolate reductase: folA.
- Folate <=> Dihydrofolate. Dihydrofolate + NADP+ <=> Folate + NADPH + H+ (R02236, EC 1.5.1.3). Catalysed by dihydrofolate reductase: folA.

Other genes on the map:
- gcvP (DENOEST_1509): glycine decarboxylase, PLP-dependent, subunit (protein P) of glycine cleavage complex [K00281; EC 1.4.4.2]
- lpd (DENOEST_1535): lipoamide dehydrogenase, E3 component is part of three enzyme complexes [K00382; EC 1.8.1.4]
- odhL (DENOEST_2139): Dihydrolipoyl dehydrogenase [K00382; EC 1.8.1.4]
- gcvH (DENOEST_1510): glycine cleavage complex lipoylprotein [K02437]

Modules complete in this genome:
- Tetrahydrofolate biosynthesis, GTP => THF (M00126)
- Glycine cleavage system (M00621)
